NAD biosynthesis in Poriferisphaera corsica KS4

Genome GCF_007747445.1 (Planctomycetota); 7 of 9 orthologous groups present.

- NadB, Aspartate oxidase (COG0029; EC 1.4.3.16): KS4_RS07725 (WP_145076737.1, 552 aa)
  L-aspartate + O2 = iminosuccinate + H2O2
- NadA, Quinolinate synthase (COG0379; EC 2.5.1.72): KS4_RS02025 (WP_145073886.1, 387 aa)
  iminosuccinate + dihydroxyacetone phosphate = quinolinate + phosphate + 2 H2O + H(+)
- NadC, Nicotinate-nucleotide pyrophosphorylase (COG0157; EC 2.4.2.19): KS4_RS10150 (WP_145077623.1, 302 aa)
  nicotinate beta-D-ribonucleotide + CO2 + diphosphate = quinolinate + 5-phospho-alpha-D-ribose 1-diphosphate + 2 H(+)
- PncB, Nicotinate phosphoribosyltransferase (COG1488; EC 6.3.4.21): KS4_RS04250 (WP_145075073.1, 494 aa)
  5-phospho-alpha-D-ribose 1-diphosphate + nicotinate + ATP + H2O = nicotinate beta-D-ribonucleotide + ADP + phosphate + diphosphate
- NadD, Nicotinate mononucleotide adenylyltransferase (COG1057; EC 2.7.7.18): KS4_RS08855 (WP_145077148.1, 213 aa)
  nicotinate beta-D-ribonucleotide + ATP + H(+) = deamido-NAD(+) + diphosphate
- NadE, NAD+ synthase (COG0171; EC 6.3.1.5): KS4_RS12640 (WP_145078661.1, 568 aa)
  deamido-NAD(+) + NH4(+) + ATP = AMP + diphosphate + NAD(+) + H(+)
- PncC, Nicotinamide mononucleotide deamidase (COG1546; EC 3.5.1.42): KS4_RS05445 (WP_145075706.1, 445 aa)
  beta-nicotinamide D-ribonucleotide + H2O = nicotinate beta-D-ribonucleotide + NH4(+)
Not found in this genome: NadR (COG1056), NadR3 (COG3172)
